Organism: Bradyrhizobium amphicarpaeae. Proteins placed by automatic annotation (unreviewed entries).

Sub-pathway: sirohydrochlorin from precorrin-2
Step 1 of 1: precorrin-2 dehydrogenase (EC 1.3.1.76). Genes: cobA (CIT40_27710, A0A2U8Q065)
  precorrin-2 + NAD(+) = sirohydrochlorin + NADH + 2 H(+) [RHEA:15613]

Not placed at a step:
Other members. Genes: cobA (CIT40_10850, A0A2U8PRM9)

Pathway: siroheme biosynthesis (porphyrin-containing compound metabolism) in Bradyrhizobium amphicarpaeae.
